Pathway: Autoimmune thyroid disease - Leptonychotes weddellii (Weddell seal)
KEGG pathway lww05320
Organism: Leptonychotes weddellii (Weddell seal) (Eukaryotes > Animals > Mammals > Carnivora)
The steps and any description are KEGG's general ones. This genome's genes are matched to them by orthology.
Class: Human Diseases > Immune disease

The classification of autoimmune throid disease (AITD) includes Hashimoto's thyroiditis (HT) or chronic autoimmune thyroiditis and its variants, Graves' disease (GD) and autoimmune atrophic thyroiditis or primary myxedema. HT is characterized by the presence of goitre, thyroid autoantibodies against thyroid peroxidase (TPO) and thyroglobulin (Tg) in serum and varying degrees of thyroid dysfunction. During HT, self-reactive CD4+ T lymphocytes (Th) recruit B cells and CD8+ T cells (CTL) into the thyroid. Disease progression leads to the death of thyroid cells and hypothyroidism. Both autoantibodies and thyroid-specific cytotoxic T lymphocytes (CTLs) have been proposed to be responsible for autoimmune thyrocyte depletion. In GD, the TSH-R is the most important autoantigen. Antibodies directed against it mimic the effects of the hormone on thyroid cells, TSH, stimulating autonomous production of thyroxine and triiodothyronine and causing hyperthyroidism. The presence of TSH-R-blocking antibodies that bind the TSH receptor in a similar fashion to the antibodies in patients with Grave's disease but that block rather than activate the receptor explains some cases of atrophic hypothyroidism.

## Interactions and regulation (reference wiring, genes placed by orthology)
* Key: -> activation, -| inhibition, => induced expression, =| repressed expression, --- binding, -+- dissociation, ..> indirect effect, -/- lost interaction, ... state change.
* CD80/CD86 -> CD28
* 102745146 [TNFSF6] -> FAS
* CD40LG -> CD40
* CD86 -> CD28

## Genes
* TPO (102736066): thyroid peroxidase [K00431; EC 1.11.1.8]
* 102749524: LOW QUALITY PROTEIN: mast cell protease 1A-like [K01353; EC 3.4.21.79]
* 102749815: granzyme B [K01353; EC 3.4.21.79]
* CD40 (102732296): tumor necrosis factor receptor superfamily member 5 isoform X9 [K03160]
* CD40LG (102732111): CD40 ligand isoform X1 [K03161]
* TSHR (102740083): thyrotropin receptor [K04249]
* 102745146: tumor necrosis factor ligand superfamily member 6-like [K04389]
* FAS (102738718): tumor necrosis factor receptor superfamily member 6 [K04390]
* TSHB (102744995): thyrotropin subunit beta [K05251]
* CD80 (102742353): T-lymphocyte activation antigen CD80 isoform X1 [K05412]
* CD86 (102729117): T-lymphocyte activation antigen CD86 [K05413]
* 102727550: interferon alpha-1/2-like [K05414]
* 102747471: interferon alpha-1/2-like [K05414]
* 102747757: interferon alpha-1/2-like [K05414]
* 102748540: LOW QUALITY PROTEIN: interferon alpha-14 [K05414]
* 102749740: LOW QUALITY PROTEIN: interferon alpha-2-like [K05414]
* 102750324: interferon alpha-2-like [K05414]
* IL5 (102751032): interleukin-5 [K05428]
* IL2 (102742200): interleukin-2 [K05429]
* IL4 (102750729): interleukin-4 [K05430]
* IL10 (102744308): interleukin-10 [K05443]
* CD28 (102736415): T-cell-specific surface glycoprotein CD28 [K06470]
* CTLA4 (102735614): cytotoxic T-lymphocyte protein 4 isoform X1 [K06538]
* 102730025: HLA class I histocompatibility antigen, A-24 alpha chain-like [K06751]
* 102735909: H-2 class I histocompatibility antigen, Q10 alpha chain-like isoform X1 [K06751]
* 102736667: patr class I histocompatibility antigen, A-2 alpha chain [K06751]
* 102746195: DLA class I histocompatibility antigen, A9/A9 alpha chain-like [K06751]
* 102749162: LOW QUALITY PROTEIN: HLA class I histocompatibility antigen, alpha chain G-like [K06751]
* 102733188: HLA class II histocompatibility antigen, DP alpha 1 chain-like isoform X1 [K06752]
* 102734456: HLA class II histocompatibility antigen, DO alpha chain [K06752]
* 102740784: HLA class II histocompatibility antigen, DR alpha chain [K06752]
* 102741082: DLA class II histocompatibility antigen, DR-1 beta chain isoform X1 [K06752]
* 102747192: HLA class II histocompatibility antigen, DQ alpha 1 chain-like [K06752]
* 102747485: HLA class II histocompatibility antigen, DQ beta 2 chain isoform X1 [K06752]
* 102748173: H-2 class II histocompatibility antigen, E-S beta chain-like [K06752]
* 102748462: HLA class II histocompatibility antigen, DO beta chain isoform X2 [K06752]
* 102750166: HLA class II histocompatibility antigen, DM beta chain [K06752]
* 102750454: HLA class II histocompatibility antigen, DM alpha chain [K06752]
* PRF1 (102739242): perforin-1 [K07818]
* CGA (102737633): glycoprotein hormones alpha chain [K08522]
